(R)-mevalonate biosynthesis in Leishmania tarentolae

Class: Metabolic intermediate biosynthesis. Proteins placed by automatic annotation (unreviewed entries).

Sub-pathway: (R)-mevalonate from acetyl-CoA
Step 3 of 3: hydroxymethylglutaryl-CoA reductase (NADPH) (EC 1.1.1.34). Genes: LtaPh_3032200 (A0A640KNW4)
  (R)-mevalonate + 2 NADP(+) + CoA = (3S)-3-hydroxy-3-methylglutaryl-CoA + 2 NADPH + 2 H(+) [RHEA:15989]
